Pathway: Cationic antimicrobial peptide (CAMP) resistance - Arsenophonus apicola ArsBeeUS
KEGG pathway aet01503
Organism: Arsenophonus apicola ArsBeeUS (Prokaryotes > Bacteria > Enterobacteria > Arsenophonus)
Derived from the reference map by orthology, which does not show that the pathway is active here.
Only part of this genome's gene assignments is listed here.
Class: Human Diseases > Drug resistance: antimicrobial

Interactions and regulation (reference wiring, genes placed by orthology)
- Key: -> activation, -| inhibition, => induced expression, =| repressed expression, --- binding, -+- dissociation, ..> indirect effect, -/- lost interaction, ... state change.
- C18G peptide -> phoQ
- phoQ -> phoP
- phoP => pagP; arnB; arnC; arnA; arnT; LDL57_09080 [arnE]; LDL57_09075 [arnF]
- LDL57_01730 [prtC] group (LDL57_01730 [prtC], LDL57_03015 [prtC], LDL57_08195 [prtC], LDL57_15060 [prtC], LDL57_15580 [prtC]) -| LL-37
- sapA --- sapB
- sapD --- sapB
- sapF --- sapC
- nlpE -> cpxA
- cpxA -> cpxR
- cpxR => amiB/amiC; dsbA; LDL57_14895 [PPIA]
- LDL57_12620 [acrB] --- tolC
- lpxA -> KDO2-lipid A

Genes
- lpxA (LDL57_03605): acyl-ACP--UDP-N-acetylglucosamine O-acyltransferase [K00677; EC 2.3.1.129]
- LDL57_01730: M10 family metallopeptidase C-terminal domain-containing protein [K01406; EC 3.4.24.40]
- LDL57_03015: M10 family metallopeptidase C-terminal domain-containing protein [K01406; EC 3.4.24.40]
- LDL57_08195: M10 family metallopeptidase C-terminal domain-containing protein [K01406; EC 3.4.24.40]
- LDL57_15060: M10 family metallopeptidase C-terminal domain-containing protein [K01406; EC 3.4.24.40]
- LDL57_15580: M10 family metallopeptidase C-terminal domain-containing protein [K01406; EC 3.4.24.40]
- amiB (LDL57_01145): N-acetylmuramoyl-L-alanine amidase AmiB [K01448; EC 3.5.1.28]
- amiC (LDL57_03775): N-acetylmuramoyl-L-alanine amidase AmiC [K01448; EC 3.5.1.28]
- dsbA (LDL57_14910): thiol:disulfide interchange protein DsbA [K03673; EC 1.8.4.15]
- LDL57_14895: peptidylprolyl isomerase [K03767; EC 5.2.1.8]
- nlpE (LDL57_03565): copper homeostasis protein (lipoprotein) [K06079]
- arnT (LDL57_09085): lipid IV(A) 4-amino-4-deoxy-L-arabinosyltransferase [K07264; EC 2.4.2.43]
- phoQ (LDL57_06115): two-component system sensor histidine kinase PhoQ [K07637; EC 2.7.13.3]
- cpxA (LDL57_00390): envelope stress sensor histidine kinase CpxA [K07640; EC 2.7.13.3]
- phoP (LDL57_06120): two-component system, OmpR family, response regulator PhoP [K07660]
- cpxR (LDL57_00385): two-component system, OmpR family, response regulator CpxR [K07662]
- arnB (LDL57_09105): UDP-4-amino-4-deoxy-L-arabinose aminotransferase [K07806; EC 2.6.1.87]
- arnA (LDL57_09095): bifunctional UDP-4-amino-4-deoxy-L-arabinose formyltransferase/UDP-glucuronic acid oxidase ArnA [K10011; EC 2.1.2.13, 1.1.1.305]
- arnC (LDL57_09100): undecaprenyl-phosphate 4-deoxy-4-formamido-L-arabinose transferase [K10012; EC 2.4.2.53]
- tolC (LDL57_03960): outer membrane channel protein TolC [K12340]
- LDL57_09080: EamA family transporter [K12962]
- LDL57_09075: 4-amino-4-deoxy-L-arabinose-phospho-UDP flippase [K12963]
- pagP (LDL57_06590): lipid IV(A) palmitoyltransferase PagP [K12973; EC 2.3.1.251]
- LDL57_12620: efflux RND transporter permease subunit [K18138]
- sapA (LDL57_07495): peptide ABC transporter substrate-binding protein SapA [K19226]
- sapB (LDL57_07490): putrescine ABC transporter permease SapB [K19227]
- sapC (LDL57_07485): peptide ABC transporter permease SapC [K19228]
- sapD (LDL57_07480): peptide ABC transporter ATP-binding protein SapD [K19229]
- sapF (LDL57_07475): peptide ABC transporter ATP-binding protein SapF [K19230]
